Choline degradation in Clostridium putrefaciens

Class: Amine and polyamine metabolism. Proteins placed by automatic annotation (unreviewed entries).

Member: choline trimethylamine-lyase (EC 4.3.99.4). Genes: csdB (NCTC9836_00841, A0A381J5Y4)
  choline = trimethylamine + acetaldehyde [RHEA:35095]
Member. Genes: csdA (NCTC9836_00842, A0A381J7W4)
  glycyl-[protein] + reduced [flavodoxin] + S-adenosyl-L-methionine = glycin-2-yl radical-[protein] + semiquinone [flavodoxin] + 5'-deoxyadenosine + L-methionine + H(+) [RHEA:61976]
